Organism: Geomicrobium halophilum. Proteins placed by automatic annotation (unreviewed entries).

Sub-pathway: L-threonine from L-aspartate
Step 1 of 5: aspartate kinase (EC 2.7.2.4). Genes: HNR44_001360 (A0A841PSX9), HNR44_001204 (A0A841PYJ0)
  L-aspartate + ATP = 4-phospho-L-aspartate + ADP [RHEA:23776]
Step 2 of 5: aspartate-semialdehyde dehydrogenase (EC 1.2.1.11). Genes: asd (HNR44_001205, A0A841PPZ2)
  L-aspartate 4-semialdehyde + phosphate + NADP(+) = 4-phospho-L-aspartate + NADPH + H(+) [RHEA:24284]
Step 3 of 5: homoserine dehydrogenase (EC 1.1.1.3). Genes: HNR44_001048 (A0A841PK43), HNR44_002187 (A0A841PQW4)
  L-homoserine + NADP(+) = L-aspartate 4-semialdehyde + NADPH + H(+) [RHEA:15761]
Step 4 of 5: homoserine kinase (EC 2.7.1.39). Genes: thrB (HNR44_002185, A0A841PZM1)
  L-homoserine + ATP = O-phospho-L-homoserine + ADP + H(+) [RHEA:13985]
Step 5 of 5: threonine synthase (EC 4.2.3.1). Genes: HNR44_002186 (A0A841PZ95)
  O-phospho-L-homoserine + H2O = L-threonine + phosphate [RHEA:10840]

Pathway: L-threonine biosynthesis (amino-acid biosynthesis) in Geomicrobium halophilum.
